EMBL GEMs Virgibacillus halodenitrificans PDB F2: Glyoxylate Metabolism
Organism: Virgibacillus halodenitrificans PDB F2
3 reactions and 2 genes.
The model file names no subsystems; reactions are grouped by the subsystem or pathway that their identifiers have in BiGG, VMH, KEGG or MetaCyc, so a group may be only a fragment of its pathway.

1. Glycerate kinase (GLYCK), EC 2.7.1.31
   ATP + (R)-Glycerate → 3-Phospho-D-glycerate + ADP + H+  (cytosol)
   Genes: BME96_RS14585

2. Glycolate dehydrogenase (NAD) (GLYCLTDx), EC 1.1.1.79
   Glyoxylate + H+ + NADH → Glycolate + NAD+  (cytosol)
   Genes: BME96_RS14275

3. Glycolate dehydrogenase (NADP) (GLYCLTDy), EC 1.1.1.79
   Glyoxylate + H+ + NADPH → Glycolate + NADP+  (cytosol)
   Genes: BME96_RS14275